Target: AI987944
Organism: Mus musculus (translated from human by orthology)
Evidence: text mining, prediction, high-throughput screens or automatic expansion of pathway diagrams; not curated as such by hand
Identifier: Q4KL68

Text-mined or predicted regulation:
Transcription factors without a cited paper, each regulates transcription of AI987944: E2f4, Egr1, Esr1, Ets1, Fos, Gata2, Gata3, Prdm14, Tfap2c [PAZAR, DoRothEA confidence D]; Nfyb, Tcf4 [ENCODE-proximal]